Organism: Drosophila hydei. Proteins placed by automatic annotation (unreviewed entries).

Sub-pathway: 5-amino-1-(5-phospho-D-ribosyl)imidazole from N(2)-formyl-N(1)-(5-phospho-D-ribosyl)glycinamide
Step 1 of 2: phosphoribosylformylglycinamidine synthase (EC 6.3.5.3). Genes: LOC111596336 (A0A6J1LN77)
  N(2)-formyl-N(1)-(5-phospho-beta-D-ribosyl)glycinamide + L-glutamine + ATP + H2O = 2-formamido-N(1)-(5-O-phospho-beta-D-ribosyl)acetamidine + L-glutamate + ADP + phosphate + H(+) [RHEA:17129]
Step 2 of 2: phosphoribosylformylglycinamidine cyclo-ligase (EC 6.3.3.1); phosphoribosylamine--glycine ligase (EC 6.3.4.13); phosphoribosylglycinamide formyltransferase 1 (EC 2.1.2.2). Genes: LOC111593156 (A0A6J1L4Y7)
  2-formamido-N(1)-(5-O-phospho-beta-D-ribosyl)acetamidine + ATP = 5-amino-1-(5-phospho-beta-D-ribosyl)imidazole + ADP + phosphate + H(+) [RHEA:23032]
  5-phospho-beta-D-ribosylamine + glycine + ATP = N(1)-(5-phospho-beta-D-ribosyl)glycinamide + ADP + phosphate + H(+) [RHEA:17453]
  N(1)-(5-phospho-beta-D-ribosyl)glycinamide + (6R)-10-formyltetrahydrofolate = N(2)-formyl-N(1)-(5-phospho-beta-D-ribosyl)glycinamide + (6S)-5,6,7,8-tetrahydrofolate + H(+) [RHEA:15053]

Sub-pathway: 5-amino-1-(5-phospho-D-ribosyl)imidazole-4-carboxamide from 5-amino-1-(5-phospho-D-ribosyl)imidazole-4-carboxylate
Step 2 of 2: adenylosuccinate lyase (EC 4.3.2.2). Genes: LOC111600938 (A0A6J1M246)
  (2S)-2-[5-amino-1-(5-phospho-beta-D-ribosyl)imidazole-4-carboxamido]succinate = 5-amino-1-(5-phospho-beta-D-ribosyl)imidazole-4-carboxamide + fumarate [RHEA:23920]
  N(6)-(1,2-dicarboxyethyl)-AMP = fumarate + AMP [RHEA:16853]

Sub-pathway: IMP from 5-formamido-1-(5-phospho-D-ribosyl)imidazole-4-carboxamide
Step 1 of 1: IMP cyclohydrolase (EC 3.5.4.10); phosphoribosylaminoimidazolecarboxamide formyltransferase (EC 2.1.2.3). Genes: LOC111594492 (A0A6J1LBX6)
  IMP + H2O = 5-formamido-1-(5-phospho-D-ribosyl)imidazole-4-carboxamide [RHEA:18445]
  (6R)-10-formyltetrahydrofolate + 5-amino-1-(5-phospho-beta-D-ribosyl)imidazole-4-carboxamide = 5-formamido-1-(5-phospho-D-ribosyl)imidazole-4-carboxamide + (6S)-5,6,7,8-tetrahydrofolate [RHEA:22192]
  10-formyldihydrofolate + 5-amino-1-(5-phospho-beta-D-ribosyl)imidazole-4-carboxamide = 5-formamido-1-(5-phospho-D-ribosyl)imidazole-4-carboxamide + 7,8-dihydrofolate [RHEA:59144]

Sub-pathway: N(1)-(5-phospho-D-ribosyl)glycinamide from 5-phospho-alpha-D-ribose 1-diphosphate
Step 1 of 2: amidophosphoribosyltransferase (EC 2.4.2.14). Genes: LOC111595332 (A0A6J1LEZ3), LOC111601045 (A0A6J1M8I8)
  5-phospho-beta-D-ribosylamine + L-glutamate + diphosphate = 5-phospho-alpha-D-ribose 1-diphosphate + L-glutamine + H2O [RHEA:14905]

Not placed at a step:
Other members. Genes: LOC111602405 (A0A6J1M2S2)

Pathway: IMP biosynthesis via de novo pathway (purine metabolism) in Drosophila hydei.
